EMBL GEMs Corynebacterium mustelae DSM 45274: Citric Acid Cycle
Organism: Corynebacterium mustelae DSM 45274
10 reactions and 10 genes.
The model file names no subsystems; reactions are grouped by the subsystem or pathway that their identifiers have in BiGG, VMH, KEGG or MetaCyc, so a group may be only a fragment of its pathway.

1. Oxoglutarate dehydrogenase (dihydrolipoamide S-succinyltransferase) (AKGDb), EC 2.3.1.61
   CoA + S Succinyldihydrolipoamide => Succinyl-CoA + Dihydrolipoamide  (cytosol)
   Genes: WP_047262545.1

2. Fumarase (FUM), EC 4.2.1.2
   Fumarate + H2O <=> L-Malate  (cytosol)
   Genes: WP_047261668.1

3. Malate dehydrogenase (MDH), EC 1.1.1.37
   L-Malate + NAD+ <=> H+ + NADH + Oxaloacetate  (cytosol)
   Genes: WP_047262711.1 or WP_052844447.1

4. Citrate synthase (CS), EC 2.3.3.3
   Acetyl-CoA + H2O + Oxaloacetate => Citrate + CoA + H+  (cytosol)
   Genes: WP_083987415.1

5. Aconitase (ACONT), EC 4.2.1.3
   Citrate <=> Isocitrate  (cytosol)
   Genes: WP_047262096.1

6. Isocitrate dehydrogenase (NADP) (ICDHyr), EC 1.1.1.42
   Isocitrate + NADP+ <=> 2-Oxoglutarate + CO2 + NADPH  (cytosol)
   Genes: WP_047261297.1

7. 2 oxoglutarate decarboxylase (OXGDC), EC 4.1.1.71
   2-Oxoglutarate + H+ => CO2 + Succinic semialdehyde  (cytosol)
   Genes: WP_047261748.1

8. Citrate lyase (CITL), EC 4.1.3.6
   Citrate => Acetate + Oxaloacetate  (cytosol)
   Genes: WP_047261560.1

9. Malate dehydrogenase (ubiquinone 8 as acceptor) (MDH2)
   L-Malate + Ubiquinone-8 => Oxaloacetate + Ubiquinol-8  (cytosol)
   Genes: WP_047262273.1

10. Malate dehydrogenase (menaquinone 8 as acceptor) (MDH3)
   L-Malate + Menaquinone 8 => Menaquinol 8 + Oxaloacetate  (cytosol)
   Genes: WP_047262273.1

Genes: WP_047262096.1, WP_047262545.1, WP_047261560.1, WP_083987415.1, WP_047261668.1, WP_047261297.1, WP_047262711.1, WP_052844447.1, WP_047262273.1, WP_047261748.1